Malonyl-CoA biosynthesis in Sulfitobacter mediterraneus

Class: Lipid metabolism. Proteins placed by automatic annotation (unreviewed entries).

Sub-pathway: malonyl-CoA from acetyl-CoA
Step 1 of 1: biotin carboxylase (EC 6.3.4.14). Genes: PM02_09765 (A0A061SNC1)
  N(6)-biotinyl-L-lysyl-[protein] + hydrogencarbonate + ATP = N(6)-carboxybiotinyl-L-lysyl-[protein] + ADP + phosphate + H(+) [RHEA:13501]
Step 1 of 1: acetyl-CoA carboxytransferase (EC 2.1.3.15). Genes: accD (PM02_07295, A0A061SVJ7), accA (PM02_03120, A0A061SWM0)
  N(6)-carboxybiotinyl-L-lysyl-[protein] + acetyl-CoA = N(6)-biotinyl-L-lysyl-[protein] + malonyl-CoA [RHEA:54728]
